Pathway: Butanoate metabolism - Staphylococcus cohnii
KEGG pathway scoh00650
Organism: Staphylococcus cohnii (Prokaryotes > Bacteria > Bacilli > Staphylococcus)
Derived from the reference map by orthology, which does not show that the pathway is active here.
Only part of this genome's gene assignments is listed here.
Class: Metabolism > Carbohydrate metabolism

## Reactions
- Acetyl-CoA <=> Acetoacetyl-CoA. 2 Acetyl-CoA <=> CoA + Acetoacetyl-CoA (R00238, EC 2.3.1.9). Catalysed by acetyl-CoA C-acetyltransferase: BZ166_02665, BZ166_06250.
- Succinate <=> Fumarate. Quinone + Succinate <=> Hydroquinone + Fumarate (R02164, EC 1.3.5.1). Catalysed by succinate dehydrogenase flavoprotein subunit: BZ166_00170.
- Pyruvate => Acetyl-CoA. Acetyl-CoA + Formate <=> CoA + Pyruvate (R00212, EC 2.3.1.54). Catalysed by formate C-acetyltransferase: BZ166_09320.
- Pyruvate => (S)-2-Acetolactate. (S)-2-Acetolactate + CO2 <=> 2 Pyruvate (R00226, EC 2.2.1.6). Catalysed by acetolactate synthase I/III small subunit: BZ166_08615.
- Pyruvate => Acetyl-CoA. 2 Reduced ferredoxin + Acetyl-CoA + CO2 + 2 H+ <=> 2 Oxidized ferredoxin + Pyruvate + CoA (R01196, EC 1.2.7.11). Catalysed by 2-oxoglutarate/2-oxoacid ferredoxin oxidoreductase subunit beta: BZ166_11860.
